Path2Models BMID000000140938: Glycerolipid metabolism
Organism: Paramecium tetraurelia strain d4-2
9 reactions and 12 genes.
The model assigns no subsystems; reactions are grouped by the KEGG pathway of their KEGG reaction, so a group may be only a fragment of its pathway. Arrows are two-way because the pipeline did not curate directions.

1. ATP:(R)-glycerate 3-phosphotransferase, EC 2.7.1.31
   H(+) + 3-phospho-D-glycerate + ADP <=> D-glycerate + ATP  (intracellular)
   Genes: GSPATT00014444001

2. D-Glyceraldehyde:NAD+ oxidoreductase, EC 1.2.1.3
   H2O + D-glyceraldehyde + NAD(+) <=> 2 H(+) + NADH(2-) + D-glycerate  (intracellular)
   Genes: GSPATT00002104001 or GSPATT00012439001

3. triacylglycerol acylhydrolase, EC 3.1.1.3, 3.1.1.34, 3.1.1.79
   H2O + a triacylglycerol <=> H(+) + 1,2-diacyl-sn-glycerol + fatty acid anion  (intracellular)
   Genes: GSPATT00031298001

4. 1,2-diacyl-sn-glycerol 3-phosphate phosphohydrolase, EC 3.1.3.4, 3.1.3.81
   1,2-diacyl-sn-glycerol + phosphate <=> a 1,2-diacylglycerol-3-phosphate + H2O  (intracellular)
   Genes: GSPATT00038553001 or GSPATT00001866001 or GSPATT00017671001 or GSPATT00018398001 or GSPATT00021201001 or GSPATT00025285001

5. ATP:1,2-diacylglycerol 3-phosphotransferase, EC 2.7.1.107
   H(+) + a 1,2-diacylglycerol-3-phosphate + ADP <=> ATP + 1,2-diacyl-sn-glycerol  (intracellular)
   Genes: GSPATT00001866001 or GSPATT00017671001 or GSPATT00018398001 or GSPATT00021201001 or GSPATT00025285001 or GSPATT00038553001

6. 1,2-diacyl-sn-glycerol acylhydrolase, EC 3.1.1.-, 3.1.1.3, 3.1.1.79
   H2O + 1,2-diacyl-sn-glycerol <=> H(+) + a monoacylglycerol + fatty acid anion  (intracellular)
   Genes: GSPATT00031298001

7. acyl-CoA:1,2-diacyl-sn-glycerol O-acyltransferase, EC 2.3.1.20
   CoA + a triacylglycerol <=> acyl-CoA + 1,2-diacyl-sn-glycerol  (intracellular)
   Genes: GSPATT00031298001

8. ATP:glycerol 3-phosphotransferase, EC 2.7.1.30
   H(+) + sn-glycerol 3-phosphate(2-) + ADP <=> ATP + alditol  (intracellular)
   Genes: GSPATT00017786001 or GSPATT00022057001

9. sn-glycerol-3-phosphate phosphohydrolase, EC 3.1.3.21
   H2O + sn-glycerol 3-phosphate(2-) <=> alditol + phosphate  (intracellular)
   Genes: GSPATT00017786001 or GSPATT00022057001